Gluconeogenesis in Thermococcus piezophilus

Class: Carbohydrate biosynthesis. Proteins placed by automatic annotation (unreviewed entries).

Member: phosphoenolpyruvate carboxykinase (GTP) (EC 4.1.1.32). Genes: pckG (A7C91_07415, A0A172WI83)
  oxaloacetate + GTP = phosphoenolpyruvate + GDP + CO2 [RHEA:10388]
Member: fructose-bisphosphatase (EC 3.1.3.11); fructose-bisphosphate aldolase (EC 4.1.2.13). Genes: fbp (A7C91_04785, A0A172WGJ3)
  beta-D-fructose 1,6-bisphosphate + H2O = beta-D-fructose 6-phosphate + phosphate [RHEA:11064]
  beta-D-fructose 1,6-bisphosphate = D-glyceraldehyde 3-phosphate + dihydroxyacetone phosphate [RHEA:14729]
Member: pyruvate, water dikinase (EC 2.7.9.2). Genes: A7C91_06825 (A0A172WI13)
  pyruvate + ATP + H2O = phosphoenolpyruvate + AMP + phosphate + 2 H(+) [RHEA:11364]
Member: triose-phosphate isomerase (EC 5.3.1.1). Genes: tpiA (A7C91_03950, A0A172WGC1)
  D-glyceraldehyde 3-phosphate = dihydroxyacetone phosphate [RHEA:18585]
